Organism: Arabidopsis thaliana
Source: MapMan bin assignment (Mercator4 X4, Ensembl Plants 39)

Genes assigned to this bin (1):
- COS1 (6,7-dimethyl-8-ribityllumazine synthase / DMRL synthase / lumazine synthase / riboflavin synthase)

MapMan bin: Coenzyme metabolism > FMN/FAD biosynthesis > lumazine synthase (RibE)
Identifier: 7.10.6
Parent bin: Coenzyme metabolism > FMN/FAD biosynthesis
